Glycerophospholipid metabolism in Acidaminococcus massiliensis Marseille P2828
Subsystem of AGORA2 Acidaminococcus massiliensis Marseille P2828, a genome-scale metabolic model of Acidaminococcus massiliensis Marseille P2828, version 2.01. It holds 52 reactions and 9 genes.

1. 1-tetradecanoyl-sn-glycerol 3-phosphate O-acyltransferase (n-C14:0), EC 2.3.1.51
   1-tetradecanoyl-sn-glycerol 3-phosphate + Myristoyl-ACP (n-C14:0ACP) -> acyl carrier protein + 1,2-ditetradecanoyl-sn-glycerol 3-phosphate  (cytosol)
   Genes: BQ2657_RS08255

2. CDP-diacylglycerol synthetase (n-C14:0), EC 2.7.7.41
   CTP + H+ + 1,2-ditetradecanoyl-sn-glycerol 3-phosphate -> CDP-1,2-ditetradecanoylglycerol + Diphosphate  (cytosol)
   Genes: BQ2657_RS06595

3. Phosphatidylserine syntase (n-C14:0), EC 2.7.8.8
   CDP-1,2-ditetradecanoylglycerol + L-serine -> CMP + H+ + phosphatidylserine (ditetradecanoyl, n-C14:0)  (cytosol)
   Genes: pssA [BQ2657_RS07800]

4. Phosphatidylserine decarboxylase (n-C14:0), EC 4.1.1.65
   H+ + phosphatidylserine (ditetradecanoyl, n-C14:0) -> CO2 + phosphatidylethanolamine (ditetradecanoyl, n-C14:0)  (cytosol)
   Genes: BQ2657_RS07795

5. 1-octadec-7-enoyl-sn-glycerol 3-phosphate O-acyltransferase (n-C18:1), EC 2.3.1.51
   1-octadec-11-enoyl-sn-glycerol 3-phosphate + cis-octadec-11-enoyl-[acyl-carrier protein] (n-C18:1) -> acyl carrier protein + 1,2-dioctadec-11-enoyl-sn-glycerol 3-phosphate  (cytosol)
   Genes: BQ2657_RS08255

6. CDP-diacylglycerol synthetase (n-C18:1), EC 2.7.7.41
   CTP + H+ + 1,2-dioctadec-11-enoyl-sn-glycerol 3-phosphate -> CDP-1,2-dioctadec-11-enoylglycerol + Diphosphate  (cytosol)
   Genes: BQ2657_RS06595

7. Phosphatidylserine syntase (n-C18:1), EC 2.7.8.8
   CDP-1,2-dioctadec-11-enoylglycerol + L-serine -> CMP + H+ + phosphatidylserine (dioctadec-11-enoyl, n-C18:1)  (cytosol)
   Genes: pssA [BQ2657_RS07800]

8. Phosphatidylserine decarboxylase (n-C18:1), EC 4.1.1.65
   H+ + phosphatidylserine (dioctadec-11-enoyl, n-C18:1) -> CO2 + phosphatidylethanolamine (dioctadec-11-enoyl, n-C18:1)  (cytosol)
   Genes: BQ2657_RS07795

9. stearoyl-cardiolipin synthase, EC 2.7.8.-
   2 Phosphatidylglycerol (dioctadecanoyl, n-C18:0) <-> cardiolipin (tetraoctadecanoyl, n-C18:0) + Glycerol  (cytosol)

10. Glycerol dehydrogenase, EC 1.1.1.6
   Glycerol + NAD+ -> glycerone + H+ + NADH  (cytosol)
   Genes: BQ2657_RS09520

11. diacylglycerol kinase (n-C18:0), EC 2.7.1.107
   1,2-Diacyl-sn-glycerol (dioctadecanoyl, n-C18:0) + ATP -> ADP + H+ + 1,2-dioctadecanoyl-sn-glycerol 3-phosphate  (cytosol)

12. cardiolipin hydrolase periplasm n C18 0
   H+ + 1,2-dioctadecanoyl-sn-glycerol 3-phosphate + Phosphatidylglycerol (dioctadecanoyl, n-C18:0) -> cardiolipin (tetraoctadecanoyl, n-C18:0) + H2O  (cytosol)

13. CDP-diacylglycerol synthetase (n-C18:0), EC 2.7.7.41
   CTP + H+ + 1,2-dioctadecanoyl-sn-glycerol 3-phosphate -> CDP-1,2-dioctadecanoylglycerol + Diphosphate  (cytosol)
   Genes: BQ2657_RS06595

14. Phosphatidylserine syntase (n-C18:0), EC 2.7.8.8
   CDP-1,2-dioctadecanoylglycerol + L-serine -> CMP + H+ + phosphatidylserine (dioctadecanoyl, n-C18:0)  (cytosol)
   Genes: pssA [BQ2657_RS07800]

15. Phosphatidylserine decarboxylase (n-C18:0), EC 4.1.1.65
   H+ + phosphatidylserine (dioctadecanoyl, n-C18:0) -> CO2 + phosphatidylethanolamine (dioctadecanoyl, n-C18:0)  (cytosol)
   Genes: BQ2657_RS07795

16. CDP-diacylglycerol synthetase (n-C12:0), EC 2.7.7.41
   CTP + H+ + 1,2-didodecanoyl-sn-glycerol 3-phosphate -> CDP-1,2-didodecanoylglycerol + Diphosphate  (cytosol)
   Genes: BQ2657_RS06595

17. Phosphatidylserine syntase (n-C12:0), EC 2.7.8.8
   CDP-1,2-didodecanoylglycerol + L-serine -> CMP + H+ + phosphatidylserine (didodecanoyl, n-C12:0)  (cytosol)
   Genes: pssA [BQ2657_RS07800]

18. Phosphatidylserine decarboxylase (n-C12:0), EC 4.1.1.65
   H+ + phosphatidylserine (didodecanoyl, n-C12:0) -> CO2 + phosphatidylethanolamine (didodecanoyl, n-C12:0)  (cytosol)
   Genes: BQ2657_RS07795

19. CDP-diacylglycerol synthetase (n-C14:1), EC 2.7.7.41
   CTP + H+ + 1,2-ditetradec-7-enoyl-sn-glycerol 3-phosphate -> CDP-1,2-ditetradec-7-enoylglycerol + Diphosphate  (cytosol)
   Genes: BQ2657_RS06595

20. Phosphatidylserine syntase (n-C14:1), EC 2.7.8.8
   CDP-1,2-ditetradec-7-enoylglycerol + L-serine -> CMP + H+ + phosphatidylserine (ditetradec-7-enoyl, n-C14:1)  (cytosol)
   Genes: pssA [BQ2657_RS07800]

21. Phosphatidylserine decarboxylase (n-C14:1), EC 4.1.1.65
   H+ + phosphatidylserine (ditetradec-7-enoyl, n-C14:1) -> CO2 + phosphatidylethanolamine (ditetradec-7-enoyl, n-C14:1)  (cytosol)
   Genes: BQ2657_RS07795

22. CDP-diacylglycerol synthetase (n-C16:0), EC 2.7.7.41
   CTP + H+ + 1,2-dihexadecanoyl-sn-glycerol 3-phosphate -> CDP-1,2-dihexadecanoylglycerol + Diphosphate  (cytosol)
   Genes: BQ2657_RS06595

23. Phosphatidylserine syntase (n-C16:0), EC 2.7.8.8
   CDP-1,2-dihexadecanoylglycerol + L-serine -> CMP + H+ + phosphatidylserine (dihexadecanoyl, n-C16:0)  (cytosol)
   Genes: pssA [BQ2657_RS07800]

24. Phosphatidylserine decarboxylase (n-C16:0), EC 4.1.1.65
   H+ + phosphatidylserine (dihexadecanoyl, n-C16:0) -> CO2 + phosphatidylethanolamine (dihexadecanoyl, n-C16:0)  (cytosol)
   Genes: BQ2657_RS07795

25. CDP-diacylglycerol synthetase (n-C16:1), EC 2.7.7.41
   CTP + H+ + 1,2-dihexadec-9-enoyl-sn-glycerol 3-phosphate -> CDP-1,2-dihexadec-9-enoylglycerol + Diphosphate  (cytosol)
   Genes: BQ2657_RS06595

26. Phosphatidylserine syntase (n-C16:1), EC 2.7.8.8
   CDP-1,2-dihexadec-9-enoylglycerol + L-serine -> CMP + H+ + phosphatidylserine (dihexadec-9-enoyl, n-C16:1)  (cytosol)
   Genes: pssA [BQ2657_RS07800]

27. Phosphatidylserine decarboxylase (n-C16:1), EC 4.1.1.65
   H+ + phosphatidylserine (dihexadec-9-enoyl, n-C16:1) -> CO2 + phosphatidylethanolamine (dihexadec-9enoyl, n-C16:1)  (cytosol)
   Genes: BQ2657_RS07795

28. anteisopentadecanoyl-phosphatidate cytidylyltransferase, EC 2.7.7.41
   CTP + H+ + 1,2-dianteisopentadecanoyl-sn-glycerol 3-phosphate (12-methyl-tetradecanoyl, anteiso-C15) -> CDP-1,2-dianteisopentadecanoylglycerol (12-methyl-tetradecanoyl, anteiso-C15) + Diphosphate  (cytosol)
   Genes: BQ2657_RS06595

29. anteisopentadecanoyl-CDPdiacylglycerol-serine O-phosphatidyltransferase, EC 2.7.8.8
   CDP-1,2-dianteisopentadecanoylglycerol (12-methyl-tetradecanoyl, anteiso-C15) + L-serine -> CMP + H+ + Phosphatidylserine (12-methyl-tetradecanoyl, anteiso-C15)  (cytosol)
   Genes: pssA [BQ2657_RS07800]

30. anteisopentadecanoyl-phosphatidylserine decarboxylase, EC 4.1.1.65
   H+ + Phosphatidylserine (12-methyl-tetradecanoyl, anteiso-C15) -> CO2 + Phosphatidylethanolamine (12-methyl-tetradecanoyl, anteiso-C15)  (cytosol)
   Genes: BQ2657_RS07795

31. anteisoheptadecanoyl-phosphatidate cytidylyltransferase, EC 2.7.7.41
   CTP + H+ + 1,2-dianteisoheptadecanoyl-sn-glycerol 3-phosphate (14-methyl-hexadecanoyl, anteiso-C17) -> CDP-1,2-dianteisoheptadecanoylglycerol (14-methyl-hexadecanoyl, anteiso-C17) + Diphosphate  (cytosol)
   Genes: BQ2657_RS06595

32. anteisoheptadecanoyl-CDPdiacylglycerol-serine O-phosphatidyltransferase, EC 2.7.8.8
   CDP-1,2-dianteisoheptadecanoylglycerol (14-methyl-hexadecanoyl, anteiso-C17) + L-serine -> CMP + H+ + Phosphatidylserine (14-methyl-hexadecanoyl, anteiso-C17)  (cytosol)
   Genes: pssA [BQ2657_RS07800]

33. anteisoheptadecanoyl-phosphatidylserine decarboxylase, EC 4.1.1.65
   H+ + Phosphatidylserine (14-methyl-hexadecanoyl, anteiso-C17) -> CO2 + Phosphatidylethanolamine (14-methyl-hexadecanoyl, anteiso-C17)  (cytosol)
   Genes: BQ2657_RS07795

34. isotetradecanoyl-phosphatidate cytidylyltransferase, EC 2.7.7.41
   CTP + H+ + 1,2-diisotetradecanoyl-sn-glycerol 3-phosphate (12-methyl-tridecanoyl, iso-C14) -> CDP-1,2-diisotetradecanoylglycerol (12-methyl-tridecanoyl, iso-C14) + Diphosphate  (cytosol)
   Genes: BQ2657_RS06595

35. isotetradecanoyl-CDPdiacylglycerol-serine O-phosphatidyltransferase, EC 2.7.8.8
   CDP-1,2-diisotetradecanoylglycerol (12-methyl-tridecanoyl, iso-C14) + L-serine -> CMP + H+ + Phosphatidylserine (12-methyl-tridecanoyl, iso-C14)  (cytosol)
   Genes: pssA [BQ2657_RS07800]

36. isotetradecanoyl-phosphatidylserine decarboxylase, EC 4.1.1.65
   H+ + Phosphatidylserine (12-methyl-tridecanoyl, iso-C14) -> CO2 + Phosphatidylethanolamine (12-methyl-tridecanoyl, iso-C14)  (cytosol)
   Genes: BQ2657_RS07795

37. isopentadecanoyl-phosphatidate cytidylyltransferase, EC 2.7.7.41
   CTP + H+ + 1,2-diisopentadecanoyl-sn-glycerol 3-phosphate (13-methyl-tetradecanoyl, iso-C15) -> CDP-1,2-diisopentadecanoylglycerol (13-methyl-tetradecanoyl, iso-C15) + Diphosphate  (cytosol)
   Genes: BQ2657_RS06595

38. isopentadecanoyl-CDPdiacylglycerol-serine O-phosphatidyltransferase, EC 2.7.8.8
   CDP-1,2-diisopentadecanoylglycerol (13-methyl-tetradecanoyl, iso-C15) + L-serine -> CMP + H+ + Phosphatidylserine (13-methyl-tetradecanoyl, iso-C15)  (cytosol)
   Genes: pssA [BQ2657_RS07800]

39. isopentadecanoyl-phosphatidylserine decarboxylase, EC 4.1.1.65
   H+ + Phosphatidylserine (13-methyl-tetradecanoyl, iso-C15) -> CO2 + Phosphatidylethanolamine (13-methyl-tetradecanoyl, iso-C15)  (cytosol)
   Genes: BQ2657_RS07795

40. isohexadecanoyl-phosphatidate cytidylyltransferase, EC 2.7.7.41
   CTP + H+ + 1,2-diisohexadecanoyl-sn-glycerol 3-phosphate (14-methyl-pentadecanoyl, iso-C16) -> CDP-1,2-diisohexadecanoylglycerol (14-methyl-pentadecanoyl, iso-C16) + Diphosphate  (cytosol)
   Genes: BQ2657_RS06595

41. isohexadecanoyl-CDPdiacylglycerol-serine O-phosphatidyltransferase, EC 2.7.8.8
   CDP-1,2-diisohexadecanoylglycerol (14-methyl-pentadecanoyl, iso-C16) + L-serine -> CMP + H+ + Phosphatidylserine (14-methyl-pentadecanoyl, iso-C16)  (cytosol)
   Genes: pssA [BQ2657_RS07800]

42. isohexadecanoyl-phosphatidylserine decarboxylase, EC 4.1.1.65
   H+ + Phosphatidylserine (14-methyl-pentadecanoyl, iso-C16) -> CO2 + Phosphatidylethanolamine (14-methyl-pentadecanoyl, iso-C16)  (cytosol)
   Genes: BQ2657_RS07795

43. isoheptadecanoyl-phosphatidate cytidylyltransferase, EC 2.7.7.41
   CTP + H+ + 1,2-diisoheptadecanoyl-sn-glycerol 3-phosphate (15-methyl-hexadecanoyl, iso-C17) -> CDP-1,2-diisoheptadecanoylglycerol (15-methyl-hexadecanoyl, iso-C17) + Diphosphate  (cytosol)
   Genes: BQ2657_RS06595

44. isoheptadecanoyl-CDPdiacylglycerol-serine O-phosphatidyltransferase, EC 2.7.8.8
   CDP-1,2-diisoheptadecanoylglycerol (15-methyl-hexadecanoyl, iso-C17) + L-serine -> CMP + H+ + Phosphatidylserine (15-methyl-hexadecanoyl, iso-C17)  (cytosol)
   Genes: pssA [BQ2657_RS07800]

45. isoheptadecanoyl-phosphatidylserine decarboxylase, EC 4.1.1.65
   H+ + Phosphatidylserine (15-methyl-hexadecanoyl, iso-C17) -> CO2 + Phosphatidylethanolamine (15-methyl-hexadecanoyl, iso-C17)  (cytosol)
   Genes: BQ2657_RS07795

46. glycerol-3-phosphate acyltransferase (C12:0), EC 2.3.1.15
   Dodecanoyl-ACP (n-C12:0ACP) + Glycerol 3-phosphate -> 1-acyl-sn-glycerol 3-phosphate(2-) + acyl carrier protein  (cytosol)
   Genes: BQ2657_RS06510

47. glycerol-3-phosphate acyltransferase (C14:1), EC 2.3.1.15
   Glycerol 3-phosphate + cis-tetradec-7-enoyl-[acyl-carrier protein] (n-C14:1) -> 1-tetradec-7-enoyl-sn-glycerol 3-phosphate + acyl carrier protein  (cytosol)
   Genes: BQ2657_RS06510

48. glycerol-3-phosphate acyltransferase (C16:0), EC 2.3.1.15
   Glycerol 3-phosphate + Palmitoyl-ACP (n-C16:0ACP) -> 1-hexadecanoyl-sn-glycerol 3-phosphate + acyl carrier protein  (cytosol)
   Genes: BQ2657_RS06510

49. Glycerol-3-Phosphate Dehydrogenase (NAD), EC 1.1.1.94
   Glycerol 3-phosphate + NAD+ <-> Dihydroxyacetone phosphate + H+ + NADH  (cytosol)
   Genes: BQ2657_RS08280

50. Alkaline Phosphatase, EC 3.1.3.1
   Dihydroxyacetone phosphate + H2O -> glycerone + phosphate  (cytosol)
   Genes: BQ2657_RS01815

51. glycerol-3-phosphate dehydrogenase (NADP), EC 1.1.1.94
   Glycerol 3-phosphate + NADP+ -> Dihydroxyacetone phosphate + H+ + NADPH  (cytosol)
   Genes: BQ2657_RS08280

52. Malonyl-ACP synthase
   Acetoacetyl-ACP + CO2 + CoA -> Acetyl-CoA + H+ + Malonyl-[acyl-carrier protein]  (cytosol)
   Genes: BQ2657_RS06495

Genes: BQ2657_RS08255, BQ2657_RS01815, BQ2657_RS06595, BQ2657_RS06510, BQ2657_RS08280, BQ2657_RS09520, BQ2657_RS06495, BQ2657_RS07795, pssA